D-Amino acid metabolism - Acidovorax temperans
KEGG pathway atem00470
Organism: Acidovorax temperans (Prokaryotes > Bacteria > Betaproteobacteria > Acidovorax)
Derived from the reference map by orthology, which does not show that the pathway is active here.
Class: Metabolism > Metabolism of other amino acids

Reactions:
  2,5-Dioxopentanoate => 2-Oxoglutarate. 2,5-Dioxopentanoate + NADP+ + H2O <=> 2-Oxoglutarate + NADPH + H+ (R00264, EC 1.2.1.26). Catalysed by 2,5-dioxopentanoate dehydrogenase: PQV96_20330.
  D-Arginine => 5-Guanidino-2-oxopentanoate. D-Arginine + Acceptor + H2O <=> 5-Guanidino-2-oxopentanoate + Ammonia + Reduced acceptor (R11018, EC 1.4.99.6). Catalysed by D-arginine dehydrogenase: PQV96_10765.
  L-Alanine <=> D-Alanine (R00401, EC 5.1.1.1). Catalysed by alanine racemase: alr (PQV96_19715).
  D-Alanine => D-Alanyl-D-alanine. ATP + 2 D-Alanine <=> ADP + Orthophosphate + D-Alanyl-D-alanine (R01150, EC 6.3.2.4). Catalysed by D-alanine-D-alanine ligase: PQV96_17185.
  D-Glutamate => UDP-N-acetylmuramoyl-L-alanyl-D-glutamate. ATP + UDP-N-acetylmuramoyl-L-alanine + D-Glutamate <=> ADP + Orthophosphate + UDP-N-acetylmuramoyl-L-alanyl-D-glutamate (R02783, EC 6.3.2.9). Catalysed by UDP-N-acetylmuramoylalanine--D-glutamate ligase: murD (PQV96_17205).
  L-Glutamate <=> D-Glutamate (R00260, EC 5.1.1.3). Catalysed by glutamate racemase: murI (PQV96_08070).
  D-Phenylalanine => Phenylpyruvate. D-Phenylalanine + H2O + Quinone <=> Phenylpyruvate + Ammonia + Hydroquinone (R01374, EC 1.4.5.1). Catalysed by D-amino-acid dehydrogenase: PQV96_05495, PQV96_20065, PQV96_20460.
  L-Proline <=> D-Proline (R01255, EC 5.1.1.4). Catalysed by proline racemase: PQV96_19520.
  LL-2,6-Diaminoheptanedioate <=> meso-2,6-Diaminoheptanedioate (R02735, EC 5.1.1.7). Catalysed by diaminopimelate epimerase: dapF (PQV96_17300).
  meso-2,6-Diaminoheptanedioate => L-Lysine. meso-2,6-Diaminoheptanedioate <=> L-Lysine + CO2 (R00451, EC 4.1.1.20). Catalysed by diaminopimelate decarboxylase: lysA (PQV96_15385).
